Organism: Eragrostis curvula
Source: MapMan bin assignment (PLAZA 5.0)

Genes assigned to this bin (1):
- EJB05_05148

MapMan bin: Cellular respiration > oxidative phosphorylation > NADH dehydrogenase complex > non-core modules > component P1
Identifier: 2.4.1.4.8
Parent bin: Cellular respiration > oxidative phosphorylation > NADH dehydrogenase complex > non-core modules
